N(7)-methylguanine-tRNA biosynthesis in Thalassotalea euphylliae

Class: tRNA modification. Proteins placed by automatic annotation (unreviewed entries).

Member: tRNA (guanine(46)-N(7))-methyltransferase (EC 2.1.1.33). Genes: trmB (DXX94_06435, A0A3E0U1A2)
  guanosine(46) in tRNA + S-adenosyl-L-methionine = N(7)-methylguanosine(46) in tRNA + S-adenosyl-L-homocysteine [RHEA:42708]
